23S rRNA modification in Candidatus Arcticimaribacter forsetii

Genome GCF_910589745.1 (Bacteroidota); 5 of 12 orthologous groups present.

- RlmF, 23S rRNA A1618 N6-methylase RlmF (COG3129; EC 2.1.1.181): NG655_RS05765 (WP_252158386.1, 319 aa)
- RlmH, 23S rRNA pseudoU1915 N3-methylase RlmH (COG1576; EC 2.1.1.177): NG655_RS03745 (WP_252158009.1, 157 aa)
- RlmL, 23S rRNA G2445 N2-methylase RlmL (COG0116; EC 2.1.1.173): NG655_RS06530 (WP_252159096.1, 388 aa)
- RlmN, 23S rRNA A2503 and tRNA A37 adenine C2-methylase RlmN (COG0820; EC 2.1.1.192): NG655_RS03065 (WP_252157879.1, 349 aa)
- RluA, 23S rRNA- or tRNA-specific pseudouridine synthase RluA (COG0564; EC 5.4.99.28;EC 5.4.99.29): NG655_RS05780 (WP_252158389.1, 235 aa), NG655_RS05995 (WP_252158431.1, 221 aa), NG655_RS07720 (WP_252158745.1, 344 aa)
Not found in this genome: RlmE (COG0293), RlmJ (COG2961), RlmK (COG1092), RlmM (COG2933), RlhA (COG0826), MrnC (COG1939), YhaM (COG3481)
